1,6-anhydro-N-acetylmuramate degradation in Pseudohongiella acticola

Class: Amino-sugar metabolism. Proteins placed by automatic annotation (unreviewed entries).

Member: anhydro-N-acetylmuramic acid kinase (EC 2.7.1.170). Genes: anmK (PHACT_12195, A0A1E8CMY6)
  1,6-anhydro-N-acetyl-beta-muramate + ATP + H2O = N-acetyl-D-muramate 6-phosphate + ADP + H(+) [RHEA:24952]
